One subsystem of phaeogem Laminaria digitata MALE, a genome-scale metabolic model of Laminaria digitata: 6 reactions and 23 genes.

1. NADH:Fe2+ oxidoreductase
   2 a siderophore-bound Fe(III) + NADH -> 2 a siderophore-bound Fe(II) + NAD+ + H+  (cytosol)
   Genes: (L_digitata_M_contig42181_1_1 and L_digitata_M_contig134677_2_1 and L_digitata_M_contig86318_1_1 and L_digitata_M_contig43184_1_1) or (L_digitata_M_contig59397_1_1) or (L_digitata_M_contig53778_1_1) or (L_digitata_M_contig4476_2_1) or (L_digitata_M_contig7315_1_2) or (L_digitata_M_contig11012_2_1) or (L_digitata_M_contig4476_2_1 and L_digitata_M_contig4476_7_1) or (L_digitata_M_contig120066_1_1)

2. RXN-14960
   H+ + a siderophore-bound Fe(II) -> a siderophore + Fe2+  (cytosol)

3. Fenton reaction
   hydrogen peroxide + Fe2+ -> hydroxyl radical + OH- + Fe3+  (cytosol)

4. RXN-12539
   4-(methylsulfanyl)-2-oxobutanoate + hydroxyl radical -> ethene + methanethiol + 2 CO2  (cytosol)

5. RXN-12541
   2 dioxygen + 2 Fe2+ -> 2 superoxide + 2 Fe3+  (cytosol)

6. Superoxide:superoxide oxidoreductase
   2 superoxide + 2 H+ -> hydrogen peroxide + dioxygen  (cytosol)
   Genes: (L_digitata_M_contig57926_1_1) or (L_digitata_M_contig19961_2_1) or (L_digitata_M_contig681_1_1) or (L_digitata_M_contig21349_1_1) or (L_digitata_M_contig21349_1_1 and L_digitata_M_contig12899_3_1) or (L_digitata_M_contig16734_1_1) or (L_digitata_M_contig1347_5_1) or (L_digitata_M_contig5456_2_1) or (L_digitata_M_contig139586_1_1) or (L_digitata_M_contig16734_1_1 and L_digitata_M_contig110878_1_1 and L_digitata_M_contig681_1_1 and L_digitata_M_contig19961_2_1 and L_digitata_M_contig1347_5_1 and L_digitata_M_contig89446_1_1) or (L_digitata_M_contig110878_1_1 and L_digitata_M_contig89446_1_1) or (L_digitata_M_contig12899_3_1) or (L_digitata_M_contig16734_1_1 and L_digitata_M_contig110878_1_1 and L_digitata_M_contig681_1_1 and L_digitata_M_contig1347_5_1 and L_digitata_M_contig89446_1_1) or (L_digitata_M_contig100055_1_1)

Subsystem: ethylene biosynthesis III (microbes)